L-threonine biosynthesis in Marivirga tractuosa DSM 4126

Class: Amino-acid biosynthesis. Proteins placed by automatic annotation (unreviewed entries).

Sub-pathway: L-threonine from L-aspartate
Step 1 of 5: aspartate kinase (EC 2.7.2.4). Genes: Ftrac_2507 (E4TNS1), Ftrac_2847 (E4TSA8)
  L-aspartate + ATP = 4-phospho-L-aspartate + ADP [RHEA:23776]
Step 1 of 5: aspartate kinase (EC 2.7.2.4); homoserine dehydrogenase (EC 1.1.1.3). Genes: Ftrac_2862 (E4TSC2)
  L-aspartate + ATP = 4-phospho-L-aspartate + ADP [RHEA:23776]
  L-homoserine + NAD(+) = L-aspartate 4-semialdehyde + NADH + H(+) [RHEA:15757]
  L-homoserine + NADP(+) = L-aspartate 4-semialdehyde + NADPH + H(+) [RHEA:15761]
Step 2 of 5: aspartate-semialdehyde dehydrogenase (EC 1.2.1.11). Genes: asd (Ftrac_2138, E4TV27)
  L-aspartate 4-semialdehyde + phosphate + NADP(+) = 4-phospho-L-aspartate + NADPH + H(+) [RHEA:24284]
Step 3 of 5: homoserine dehydrogenase (EC 1.1.1.3). Genes: Ftrac_1141 (E4TVM3)
  L-homoserine + NADP(+) = L-aspartate 4-semialdehyde + NADPH + H(+) [RHEA:15761]
Step 4 of 5: homoserine kinase (EC 2.7.1.39). Genes: thrB (Ftrac_2863, E4TSC3)
  L-homoserine + ATP = O-phospho-L-homoserine + ADP + H(+) [RHEA:13985]
